Organism: Companilactobacillus ginsenosidimutans. Proteins placed by automatic annotation (unreviewed entries).

Sub-pathway: S-adenosyl-L-methionine from L-methionine
Step 1 of 1: methionine adenosyltransferase (EC 2.5.1.6). Genes: metK (ABM34_04120, A0A0H4QZD0)
  L-methionine + ATP + H2O = S-adenosyl-L-methionine + phosphate + diphosphate [RHEA:21080]

Pathway: S-adenosyl-L-methionine biosynthesis (amino-acid biosynthesis) in Companilactobacillus ginsenosidimutans.
